Type V secretion system in Simonsiella muelleri ATCC 29453

Genome GCF_002951835.1 (Betaproteobacteria); 4 of 4 orthologous groups present.

- FhaC, Two-partner (type Vb) secretion system  protein, HlyB/FhaC/ShlB/HecB family (COG2831): BWP33_RS00570 (WP_002642624.1, 273 aa), BWP33_RS00580 (WP_244903138.1, 257 aa)
- TamB, Autotransporter translocation and assembly protein TamB (COG2911): BWP33_RS11035 (WP_002642416.1, 1309 aa)
- Hia, Type Vc autotransporter adhesin, Ata/Hia family (COG5295): BWP33_RS10170 (WP_104930395.1, 3745 aa)
- EstA, Secreted esterase EstA, contains T5SS autotransporter beta-barrel domain (COG5571): BWP33_RS02415 (WP_002640963.1, 599 aa)
